MapMan bin: Protein translocation > endoplasmic reticulum > co-translational insertion system > Sec61 subcomplex
Species: Panicum hallii
Database: MapMan bin assignment (PLAZA 5.0)
Identifier: 23.3.1.3
Parent bin: Protein translocation > endoplasmic reticulum > co-translational insertion system
Child terms with annotated genes: Protein translocation > endoplasmic reticulum > co-translational insertion system > Sec61 subcomplex > subunit alpha (2); Protein translocation > endoplasmic reticulum > co-translational insertion system > Sec61 subcomplex > subunit beta (3); Protein translocation > endoplasmic reticulum > co-translational insertion system > Sec61 subcomplex > subunit gamma (2)

Protein translocation > endoplasmic reticulum > co-translational insertion system > Sec61 subcomplex > subunit alpha (2):
Pahal.9G076800 Pahal.9G555800

Protein translocation > endoplasmic reticulum > co-translational insertion system > Sec61 subcomplex > subunit beta (3):
- Pahal.3G000900
- Pahal.4G048400
- Pahal.5G275200

Protein translocation > endoplasmic reticulum > co-translational insertion system > Sec61 subcomplex > subunit gamma (2):
- Pahal.4G060900
- Pahal.1G058800
